A KEGG organism pathway
Organism: Candidatus Rhabdochlamydia porcellionis (Prokaryotes > Bacteria > Chlamydiota > Rhabdochlamydia)
Derived from the reference map by orthology, which does not show that the pathway is active here.
Only part of this genome's gene assignments is listed here.

Reaction sequence 1 (genes listed for only part of it):
1) Malonyl-[acyl-carrier protein] => Malonyl-[acp] methyl ester. Reaction R09543.
2) Malonyl-[acp] methyl ester => 3-Ketoglutaryl-[acp] methyl ester. Malonyl-[acp] methyl ester + Malonyl-[acyl-carrier protein] <=> 3-Ketoglutaryl-[acp] methyl ester + CO2 + Acyl-carrier protein (R10115, EC 2.3.1.179). Catalysed by 3-oxoacyl-[acyl-carrier-protein] synthase II: RHAB15C_0000386.
3) 3-Ketoglutaryl-[acp] methyl ester => 3-Hydroxyglutaryl-[acp] methyl ester. 3-Ketoglutaryl-[acp] methyl ester + NADPH + H+ <=> 3-Hydroxyglutaryl-[acp] methyl ester + NADP+ (R10116, EC 1.1.1.100). Catalysed by 3-oxoacyl-[acyl-carrier protein] reductase: RHAB15C_0000803.
4) 3-Hydroxyglutaryl-[acp] methyl ester => Enoylglutaryl-[acp] methyl ester. 3-Hydroxyglutaryl-[acp] methyl ester <=> Enoylglutaryl-[acp] methyl ester + H2O (R10117, EC 4.2.1.59). Catalysed by 3-hydroxyacyl-[acyl-carrier-protein] dehydratase: RHAB15C_0000171.
5) Enoylglutaryl-[acp] methyl ester => Glutaryl-[acp] methyl ester. Enoylglutaryl-[acp] methyl ester + NADPH + H+ <=> Glutaryl-[acp] methyl ester + NADP+ (R10118, EC 1.3.1.10). Catalysed by enoyl-[acyl-carrier protein] reductase I: RHAB15C_0000557.
6) Glutaryl-[acp] methyl ester => 3-Ketopimeloyl-[acp] methyl ester. Glutaryl-[acp] methyl ester + Malonyl-[acyl-carrier protein] <=> 3-Ketopimeloyl-[acp] methyl ester + CO2 + Acyl-carrier protein (R10119, EC 2.3.1.179). Catalysed by 3-oxoacyl-[acyl-carrier-protein] synthase II: RHAB15C_0000386.
7) 3-Ketopimeloyl-[acp] methyl ester => 3-Hydroxypimeloyl-[acp] methyl ester. 3-Ketopimeloyl-[acp] methyl ester + NADPH + H+ <=> 3-Hydroxypimeloyl-[acp] methyl ester + NADP+ (R10120, EC 1.1.1.100). Catalysed by 3-oxoacyl-[acyl-carrier protein] reductase: RHAB15C_0000803.
8) 3-Hydroxypimeloyl-[acp] methyl ester => Enoylpimeloyl-[acp] methyl ester. 3-Hydroxypimeloyl-[acp] methyl ester <=> Enoylpimeloyl-[acp] methyl ester + H2O (R10121, EC 4.2.1.59). Catalysed by 3-hydroxyacyl-[acyl-carrier-protein] dehydratase: RHAB15C_0000171.
9) Enoylpimeloyl-[acp] methyl ester => Pimeloyl-[acyl-carrier protein] methyl ester. Enoylpimeloyl-[acp] methyl ester + NADPH + H+ <=> Pimeloyl-[acyl-carrier protein] methyl ester + NADP+ (R10122, EC 1.3.1.10). Catalysed by enoyl-[acyl-carrier protein] reductase I: RHAB15C_0000557.
10) Pimeloyl-[acyl-carrier protein] methyl ester => Pimeloyl-[acyl-carrier protein]. Reaction R09725.

Further reactions:
  Pimeloyl-[acyl-carrier protein] => 8-Amino-7-oxononanoate. Pimeloyl-[acyl-carrier protein] + L-Alanine <=> 8-Amino-7-oxononanoate + Acyl-carrier protein + CO2 (R10124, EC 2.3.1.47). Catalysed by 8-amino-7-oxononanoate synthase: RHAB15C_0000265.
  Pimeloyl-CoA => 8-Amino-7-oxononanoate. Pimeloyl-CoA + L-Alanine <=> 8-Amino-7-oxononanoate + CoA + CO2 (R03210, EC 2.3.1.47). Catalysed by 8-amino-7-oxononanoate synthase: RHAB15C_0000265.
  Biotin => Biotinyl-5'-AMP. ATP + Biotin <=> Diphosphate + Biotinyl-5'-AMP (R01074, EC 6.3.4.15). Catalysed by BirA family transcriptional regulator, biotin operon repressor / biotin---[acetyl-CoA-carboxylase] ligase: RHAB15C_0001156.
  Biotinyl-5'-AMP => Holo-[carboxylase]. Biotinyl-5'-AMP + Apo-[carboxylase] <=> AMP + Holo-[carboxylase] (R05145, EC 6.3.4.15). Catalysed by BirA family transcriptional regulator, biotin operon repressor / biotin---[acetyl-CoA-carboxylase] ligase: RHAB15C_0001156.

This pathway is Biotin metabolism - Candidatus Rhabdochlamydia porcellionis.
KEGG pathway rpor00780
Class: Metabolism > Metabolism of cofactors and vitamins

Biotin (vitamin H or vitamin B7) is the essential cofactor of biotin-dependent carboxylases, such as pyruvate carboxylase and acetyl-CoA carboxylase. Mammals cannot synthesize biotin, while in bacteria, fungi, and plants it is synthesized from pimelate thioester through different pathways. In E. coli and many organisms, pimelate thioester is derived from malonyl-ACP. The pathway starts with the methylation to malonyl-ACP methyl ester, followed by the fatty acid chain elongation cycle to form pimeloyl-ACP methyl ester, which is then demethylated to form pimeloyl-ACP. Pimeloyl-ACP is converted to biotin through the final four steps in the biotin bicyclic ring assembly, which are conserved among biotin-producing organisms. In B. subtilis, biotin is derived from pimeloyl-ACP formed by oxidative cleavage of long-chain acyl-ACPs. Some bacteria synthesize biotin from pimeloyl-CoA derived from pimelate. Biotin is covalently attached to biotin-dependent carboxylase by biotin protein ligase, also known as holocarboxylase synthase in mammals, to form an active holocarboxylase. After degradation of the biotinylated carboxylase into biocytin, it is further degraded by biotinidase to release free biotin, which is recycled in holocarboxylase synthesis. Biotin is catabolized by beta-oxidation of the valeric acid side chain or oxidation of sulfur in the heterocyclic ring.
